Pathway: Vancomycin resistance - Viridibacillus arvi
KEGG pathway vij01502
Organism: Viridibacillus arvi (Prokaryotes > Bacteria > Bacilli > Viridibacillus)
Genes are placed on KEGG's reference pathway by orthology. The organism may not use every step.
Class: Human Diseases > Drug resistance: antimicrobial

Vancomycin (VCM) is a glycopeptide antibiotic agent that inhibits the synthesis of peptidolgycan in the production of bacterial cell walls. It is active in most Gram-positive bacteria and acts by binding to the D-Ala-D-Ala C-terminus of pentapeptide, thus blocking the addition of subunits to the peptidoglycan backbone. The resistance to VCM was first described among enterococci in the late 1980s in Europe. Subsequently, vancomycin-resistant enteococci (VRE) have been observed in many countries. The genes encoding resistance are carried on plasmids that can tranfer themselves from cell to cell and on tranponsons that can jump from plamids to the chromosome. Up to now, at least six resistance operon types are characterized, namely VanA, VanB, VanC, VanD, VanE and VanG. The VanA and VanB operons are detected on plasmids or in the chromosome, whereas the rest are found in the chromosome. In addition, Streptomyces, which is non-pathogenic, non-glycopeptide-producing actinomycete, also shows high-level resistance to VCM. In Streptomyces, novel genes (vanK and vanJ) are characterized with no counterparts found in the resistance clusters of pathogenic bacteria. The expression of vancomycin resistance pathway is induced by the VanS-VanR two component system, and D-Ala-D-Lac or D-Ala-D-Ser dipsipeptides are formed in place of D-Ala-D-Ala dipeptide. Thus, VCM cannot bind to pentadepsipeptide[D-Lac] or pentadepsipeptide[D-Ser]. The D-Ala-D-Lac variation shows high levels of resistance to VCM, especially in VanA type, wheras the D-Ala-D-Ser variation shows low levels of resistance. The modified pepidoglycan can interact with cross-linking enzymes (PBPs), thus cell wall is successfully formed.

[Interactions and regulation (reference wiring, genes placed by orthology)]
* Vancomycin is linked to JNUCC6_15865 [vanSB] (relation type not given).
* JNUCC6_15865 [vanSB] activates JNUCC6_15870 [vanRB] by phosphorylation.
* JNUCC6_15870 [vanRB] induces expression of JNUCC6_05545 [vanX] and vanY/JNUCC6_12865 [vanY].

[Genes]
* JNUCC6_15865: HAMP domain-containing protein [K18345; EC 2.7.13.3]
* JNUCC6_15870: response regulator transcription factor [K18344]
* JNUCC6_05545: SH3 domain-containing protein [K08641; EC 3.4.13.22]
* JNUCC6_03165: D-alanine--D-alanine ligase [K01921; EC 6.3.2.4]
* JNUCC6_12800: D-alanine--D-alanine ligase [K01921; EC 6.3.2.4]
* alr (JNUCC6_12755): alanine racemase [K01775; EC 5.1.1.1]
* JNUCC6_12795: UDP-N-acetylmuramoyl-tripeptide--D-alanyl-D-alanine ligase [K01929; EC 6.3.2.10]
* JNUCC6_19510: phospho-N-acetylmuramoyl-pentapeptide-transferase [K01000; EC 2.7.8.13]
* JNUCC6_00405: undecaprenyldiphospho-muramoylpentapeptide beta-N-acetylglucosaminyltransferase [K02563; EC 2.4.1.227]
* vanY (JNUCC6_04765): VanY-A/VanY-F/VanY-M family D-Ala-D-Ala carboxypeptidase [K07260; EC 3.4.17.14]
* JNUCC6_12865: M15 family metallopeptidase [K07260; EC 3.4.17.14]
